Organism: Arthrobacter oryzae. Proteins placed by automatic annotation (unreviewed entries).

Sub-pathway: D-ribose 5-phosphate from beta-D-ribopyranose
Step 1 of 2: D-ribose pyranase (EC 5.4.99.62). Genes: rbsD (D7003_15700, A0A3N0BRD8)
  beta-D-ribopyranose = beta-D-ribofuranose [RHEA:25432]
Step 2 of 2: ribokinase (EC 2.7.1.15). Genes: rbsK (D7003_15705, A0A3N0BRC0)
  D-ribose + ATP = D-ribose 5-phosphate + ADP + H(+) [RHEA:13697]

Pathway: D-ribose degradation (carbohydrate metabolism) in Arthrobacter oryzae.
